RNA processing > pre-mRNA splicing > U6-associated LSm accessory ribonucleoprotein complex > component LSm6
Punica granatum, MapMan bin assignment (PLAZA 5.0)

Identifier: 16.2.3.6
Parent bin: RNA processing > pre-mRNA splicing > U6-associated LSm accessory ribonucleoprotein complex

Genes assigned to this bin (1):
- PGR042G3106
